A KEGG organism pathway
Organism: Brevibacterium spongiae (Prokaryotes > Bacteria > Actinomycetota > Brevibacterium)
Derived from the reference map by orthology, which does not show that the pathway is active here.

## Reactions
3,4-Dihydroxybenzoate => 3-Carboxy-cis,cis-muconate. 3,4-Dihydroxybenzoate + Oxygen <=> 3-Carboxy-cis,cis-muconate (R01631, EC 1.13.11.3). Catalysed by protocatechuate 3,4-dioxygenase, alpha subunit: pcaG (L1F31_04215); protocatechuate 3,4-dioxygenase, beta subunit: pcaH (L1F31_04220).
3-Hydroxybenzoate => 3,4-Dihydroxybenzoate. 3-Hydroxybenzoate + Oxygen + NADPH + H+ <=> 3,4-Dihydroxybenzoate + NADP+ + H2O (R01628, EC 1.14.13.23). Catalysed by 3-hydroxybenzoate 4-monooxygenase: L1F31_18425.

## Compounds on the reference map, across all species
Catechol; 3,4-Dihydroxybenzoate; 3-Hydroxybenzoate; Salicylate; 3-Carboxy-cis,cis-muconate; 3-(2-Hydroxyphenyl)propanoate; Indanone; Phthalate; Dihydrocoumarin; Naphthalene-1,2-diol; 2-Carboxybenzaldehyde; Phenanthrene-3,4-diol; 1-Hydroxy-2-naphthoate; 3,4-Dihydroxyphthalate; 4,5-Dihydroxyphthalate; (+)-cis-3,4-Dihydrophenanthrene-3,4-diol; 4-Carboxy-2-hydroxymuconate semialdehyde; cis-4,5-Dihydroxycyclohexa-1(6),2-diene-1,2-dicarboxylate; (3S,4R)-3,4-Dihydroxycyclohexa-1,5-diene-1,4-dicarboxylate; Terephthalate; 4-Hydroxyphthalate; Fluoren-9-ol; Fluoren-9-one; Benzo[a]pyrene; Fluorene; 3,4-Dihydroxyfluorene; 2-Hydroxy-4-(1-oxo-1,3-dihydro-2H-inden-2-ylidene)-but-2-enoic acid; 2-Formyl-1-indanone; 3-Hydroxy-1-indanone; (+)-(3S,4R)-cis-3,4-Dihydroxy-3,4-dihydrofluorene; 3,4-Dihydroxy-3,4-dihydro-9-fluorenone; 4-Hydroxy-9-fluorenone; 1,2-Dihydroxyfluorene; 2-Hydroxy-4-(2-oxo-1,3-dihydro-2H-inden-1-ylidene)but-2-enoic acid; 1-Formyl-2-indanone; 2-Indanone; 3-Isochromanone; Phenanthrene; 2-Hydroxy-2H-benzo[h]chromene-2-carboxylate; cis-4-(1'-Hydroxynaphth-2'-yl)-2-oxobut-3-enoate; 1-Hydroxy-2-naphthaldehyde; trans-9(S),10(S)-Dihydrodiolphenanthrene; Phenanthrene-9,10-oxide; 9-Hydroxyphenanthrene; Phenanthrene-1,2-oxide; 1-Phenanthrol; 1-Methoxyphenanthrene; Anthracene; Pyrene; 1-Hydroxypyrene; (3Z)-4-(2-Carboxyphenyl)-2-oxobut-3-enoate; Anthracene-cis-1,2-dihydrodiol; 1,2-Anthracenediol; Anthracene-9,10-dihydrodiol; 9,10-Dihydroxyanthracene; Anthraquinone; 1-Methoxy-2-hydroxyanthracene; 3-(2-Carboxyvinyl)naphthalene-2-carboxylic acid; 4-(3-Hydroxy-2-naphthyl)-2-oxobut-3-enoic acid; 6,7-Benzocoumarin; 3-Hydroxy-2-naphthoate; 2,3-Dihydroxynaphthalene; 3-[6-(Carboxymethylene)cyclohexa-2,4-dien-1-ylidene]-2-oxopropanate; 1,2-Dihydrophthalic acid; 1-Hydro-1,1a-dihydroxy-9-fluorenone; 2,3-Dihydroxy-2'-carboxybiphenyl; 2-Hydroxy-6-oxo-6-(2-carboxyphenyl)-hexa-2,4-dienoate; cis-4,5-Dihydroxy-4,5-dihydropyrene; 4,5-Dihydroxypyrene; Pyrene-4,5-dione; Phenanthrene-4,5-dicarboxylate; Phenanthrene-4-carboxylate; Pyrene-4,5-oxide; trans-4,5-Dihydroxy-4,5-dihydropyrene; cis-3,4-Phenanthrenedihydrodiol-4-carboxylate; Pyrene-1,6-dione; Pyrene-1,8-dione; 1-Methoxypyrene; 1,6-Dimethoxypyrene; 1-Hydroxy-6-methoxypyrene; 1-Methoxypyrene-6,7-oxide; 1,6-Dihydroxypyrene; 1,8-Dihydroxypyrene; 1-Hydroxypyrene-6,7-oxide; 1-Hydroxypyrene-7,8-oxide; Pyrene-1,2-oxide; 1-Pyrenylsulfate; Benzo[a]pyrene-cis-4,5-dihydrodiol; cis-4-(7-Hydroxtpyren-8-yl)-2-oxobut-3-enoate; cis-4-(8-Hydroxypyren-7-yl)-2-oxobut-3-enoate; 7,8-Dihydropyrene-8-carboxylate; 7,8-Dihydropyrene-7-carboxylate; Benzo[a]pyrene-cis-7,8-dihydrodiol; Benzo[a]pyrene-cis-9,10-dihydrodiol; 4,5-Chrysenedicarboxylate; 9,10-Dihydroxybenzo[a]pyrene; 4,5-Dihydroxybenzo[a]pyrene; 11,12-Dihydroxybenzo[a]pyrene; 10-Oxabenzo[def]chrysen-9-one; 5-Chrysenecarboxylate; 4-Chrysenecarboxylate; Benzo[a]pyrene-cis-11,12-dihydrodiol; Benzo[a]pyrene-trans-11,12-dihydrodiol; Benzo[a]pyrene-11,12-epoxide; Phthalate 3,4-cis-dihydrodiol; 4-(2-Hydroxyethoxycarbonyl)benzoate; Poly(ethylene terephthalate)

Name of this pathway: Polycyclic aromatic hydrocarbon degradation - Brevibacterium spongiae
KEGG pathway bspo00624
Class: Metabolism > Xenobiotics biodegradation and metabolism

## Related pathways
Benzoate degradation; Naphthalene degradation
